Organism: Phainopepla nitens. Proteins placed by automatic annotation (unreviewed entries).

Sub-pathway: dimethylallyl diphosphate from isopentenyl diphosphate
Step 1 of 1: isopentenyl-diphosphate Delta-isomerase (EC 5.3.3.2). Genes: Idi1 (PHANIT_R02299, A0A7L1TWD8)
  isopentenyl diphosphate = dimethylallyl diphosphate [RHEA:23284]

Pathway: dimethylallyl diphosphate biosynthesis (isoprenoid biosynthesis) in Phainopepla nitens.
